Organism: Mus musculus (translated from human by orthology)

Regulation collected from pathway and interaction resources:
1. Binding partners, no direction known: Rplp1 [HPRD, SPIKE; PMID 16169070]

Target: Prmt2ip
Identifier: Q3TEI4
Protein name: PRMT2-interacting protein